Pathway: ATP-dependent chromatin remodeling - Vitis riparia (riverbank grape)
KEGG pathway vri03082
Organism: Vitis riparia (riverbank grape) (Eukaryotes > Plants > Eudicots > Grape family)
The steps and any description are KEGG's general ones. This genome's genes are matched to them by orthology.
Class: Genetic Information Processing > Chromosome

## Genes
- 117914634: ISWI chromatin-remodeling complex ATPase CHR11 isoform X1 [K11654; EC 5.6.2.-]
- 117916490: DNA polymerase epsilon subunit 3 [K02326; EC 2.7.7.7]
- 117910445: LOW QUALITY PROTEIN: WD-40 repeat-containing protein MSI1-like [K10752]
- 117911094: WD-40 repeat-containing protein MSI2 [K10752]
- 117922496: WD-40 repeat-containing protein MSI4-like isoform X1 [K10752]
- 117922713: WD-40 repeat-containing protein MSI4-like [K10752]
- 117925242: WD-40 repeat-containing protein MSI4 [K10752]
- 117934047: WD-40 repeat-containing protein MSI1 [K10752]
- 117912051: CHD3-type chromatin-remodeling factor PICKLE isoform X1 [K11643; EC 5.6.2.-]
- 117915570: helicase protein MOM1 isoform X1 [K11643; EC 5.6.2.-]
- 117904711: histone deacetylase 6 [K06067; EC 3.5.1.98]
- 117905217: histone deacetylase 19-like [K06067; EC 3.5.1.98]
- 117911315: histone deacetylase 19 [K06067; EC 3.5.1.98]
- 117916507: histone deacetylase 9-like [K06067; EC 3.5.1.98]
- 117932316: histone deacetylase 9 isoform X1 [K06067; EC 3.5.1.98]
- 117932096: ATP-dependent helicase BRM [K11647; EC 5.6.2.-]
- 117915337: chromatin structure-remodeling complex protein BSH isoform X1 [K11648]
- 117904869: SWI/SNF complex subunit SWI3A isoform X1 [K11649]
- 117906813: SWI/SNF complex subunit SWI3C [K11649]
- 117907335: SWI/SNF complex subunit SWI3B [K11649]
- 117911308: SWI/SNF complex subunit SWI3D [K11649]
- 117905043: SWI/SNF complex component SNF12 homolog [K11650]
- 117930844: SWI/SNF complex component SNF12 homolog [K11650]
- 117904293: actin-related protein 4 [K11340]
- 117907048: uncharacterized protein LOC117907048 [K22184]
- 117908756: uncharacterized protein LOC117908756 [K22184]
- 117910492: bromodomain-containing protein DDB_G0270170-like [K22184]
- 117916570: uncharacterized protein LOC117916570 isoform X1 [K22184]
- 117919567: uncharacterized protein LOC117919567 [K22184]
- 117920464: chromatin-remodeling ATPase INO80 isoform X1 [K11665; EC 5.6.2.-]
- 117910196: chromatin-remodeling complex subunit ies6 [K11667]
- 117915909: uncharacterized protein LOC117915909 [K11671]
- 117919576: uncharacterized protein LOC117919576 isoform X1 [K11671]
- 117912943: ubiquitin carboxyl-terminal hydrolase 2 [K05610; EC 3.4.19.12]
- 117916506: ruvB-like protein 1 [K04499; EC 5.6.2.4]
- 117918796: ruvB-like 2 [K11338; EC 5.6.2.3]
- 117928785: actin-related protein 5 isoform X1 [K11672]
- 117914700: actin-related protein 9 isoform X1 [K11673]
- 117920530: protein PHOTOPERIOD-INDEPENDENT EARLY FLOWERING 1 [K11661; EC 5.6.2.-]
- 117919113: SWR1-complex protein 4 [K11324]
- 117908479: transcription initiation factor TFIID subunit 14b-like [K11341]
- 117912229: transcription initiation factor TFIID subunit 14b [K11341]
- 117934021: SWR1 complex subunit 2 [K11664]
- 117908396: probable histone H2A.2 [K11251]
- 117912918: probable histone H2A variant 3 [K11251]
- 117916022: histone H2A-like [K11251]
- 117917644: histone H2A variant 1 [K11251]
- 117917778: histone H2AX-like [K11251]
- 117917878: histone H2AX-like [K11251]
- 117917879: histone H2AX-like [K11251]
- 117919664: histone H2A [K11251]
- 117922074: probable histone H2A variant 3 [K11251]
- 117923218: probable histone H2A.1 [K11251]
- 117923733: probable histone H2A.3 [K11251]
- 117923741: histone H2A-like [K11251]
- 117930221: histone H2AX [K11251]
- 117930881: LOW QUALITY PROTEIN: probable histone H2A.5 [K11251]
- 117931297: histone H2AX [K11251]
- 117925032: actin-related protein 6 [K11662]
- 117920925: SWR1 complex subunit 6 [K11663]
- 117912940: transcription-associated protein 1 [K08874]
- 117907428: LOW QUALITY PROTEIN: protein MRG1-like [K11339]
- 117917334: protein MRG1 isoform X1 [K11339]
- 117917936: uncharacterized protein LOC117917936 [K11322]
- 117914228: chromatin modification-related protein eaf6 isoform X1 [K11344]
- 117917825: chromatin modification-related protein eaf6-like [K11344]
